LPS lipid A biosynthesis in Muricoccus nepalensis

Class: Bacterial outer membrane biogenesis. Proteins placed by automatic annotation (unreviewed entries).

Member: UDP-N-acetylglucosamine diphosphorylase (EC 2.7.7.23); glucosamine-1-phosphate N-acetyltransferase (EC 2.3.1.157). Genes: glmU (EAH89_22890, A0A502FFY8)
  N-acetyl-alpha-D-glucosamine 1-phosphate + UTP + H(+) = UDP-N-acetyl-alpha-D-glucosamine + diphosphate [RHEA:13509]
  alpha-D-glucosamine 1-phosphate + acetyl-CoA = N-acetyl-alpha-D-glucosamine 1-phosphate + CoA + H(+) [RHEA:13725]
Member: UDP-3-O-(3-hydroxymyristoyl)glucosamine N-acyltransferase (EC 2.3.1.191). Genes: lpxD (EAH89_01380, A0A502GI37)
  a UDP-3-O-[(3R)-3-hydroxyacyl]-alpha-D-glucosamine + a (3R)-hydroxyacyl-[ACP] = a UDP-2-N,3-O-bis[(3R)-3-hydroxyacyl]-alpha-D-glucosamine + holo-[ACP] + H(+) [RHEA:53836]
Member: lipid-A-disaccharide synthase (EC 2.4.1.182). Genes: lpxB (EAH89_01665, A0A502GG81)
  a lipid X + a UDP-2-N,3-O-bis[(3R)-3-hydroxyacyl]-alpha-D-glucosamine = a lipid A disaccharide + UDP + H(+) [RHEA:67828]
